Organism: Pandoraea anhela. Proteins placed by automatic annotation (unreviewed entries).

Sub-pathway: pyridoxal 5'-phosphate from pyridoxal
Step 1 of 1: pyridoxal kinase (EC 2.7.1.35). Genes: pdxY (PAN31108_05054, A0A5E4Z5Q7)
  pyridoxal + ATP = pyridoxal 5'-phosphate + ADP + H(+) [RHEA:10224]

Sub-pathway: pyridoxal 5'-phosphate from pyridoxine 5'-phosphate
Step 1 of 1: pyridoxal 5'-phosphate synthase (EC 1.4.3.5). Genes: pdxH (PAN31108_01196, A0A5E4T6K9)
  pyridoxine 5'-phosphate + O2 = pyridoxal 5'-phosphate + H2O2 [RHEA:15149]
  pyridoxamine 5'-phosphate + O2 + H2O = pyridoxal 5'-phosphate + H2O2 + NH4(+) [RHEA:15817]

Pathway: pyridoxal 5'-phosphate salvage (cofactor metabolism) in Pandoraea anhela.
